Lipid IV(A) biosynthesis in Snodgrassella communis

Class: Glycolipid biosynthesis. Proteins placed by automatic annotation (unreviewed entries).

Sub-pathway: lipid IV(A) from (3R)-3-hydroxytetradecanoyl-[acyl-carrier-protein] and UDP-N-acetyl-alpha-D-glucosamine
Step 1 of 6: acyl-[acyl-carrier-protein]--UDP-N-acetylglucosamine O-acyltransferase (EC 2.3.1.129). Genes: lpxA (SALWKB29_1671, A0A066T966)
  a (3R)-hydroxyacyl-[ACP] + UDP-N-acetyl-alpha-D-glucosamine = a UDP-3-O-[(3R)-3-hydroxyacyl]-N-acetyl-alpha-D-glucosamine + holo-[ACP] [RHEA:67812]
Step 2 of 6: UDP-3-O-acyl-N-acetylglucosamine deacetylase (EC 3.5.1.108). Genes: lpxC (SALWKB29_1619, A0A066T9E1)
  a UDP-3-O-[(3R)-3-hydroxyacyl]-N-acetyl-alpha-D-glucosamine + H2O = a UDP-3-O-[(3R)-3-hydroxyacyl]-alpha-D-glucosamine + acetate [RHEA:67816]
Step 4 of 6: UDP-2,3-diacylglucosamine diphosphatase (EC 3.6.1.54). Genes: lpxH (SALWKB29_0790, A0A066TDD0)
  UDP-2-N,3-O-bis[(3R)-3-hydroxytetradecanoyl]-alpha-D-glucosamine + H2O = 2-N,3-O-bis[(3R)-3-hydroxytetradecanoyl]-alpha-D-glucosaminyl 1-phosphate + UMP + 2 H(+) [RHEA:25213]
Step 6 of 6: tetraacyldisaccharide 4'-kinase (EC 2.7.1.130). Genes: lpxK (SALWKB29_0712, A0A837AGH8)
  a lipid A disaccharide + ATP = a lipid IVA + ADP + H(+) [RHEA:67840]
